MapMan bin: Cell wall organisation > lignin > monolignol biosynthesis > cinnamyl-alcohol dehydrogenase
Species: Secale cereale
Database: MapMan bin assignment (PLAZA 5.0)
Identifier: 21.6.1.8
Parent bin: Cell wall organisation > lignin > monolignol biosynthesis

Genes assigned to this bin (1):
- GWHGASIY031665
